Pathway: ABC transporters - Arcobacter defluvii
KEGG pathway adz02010
Organism: Arcobacter defluvii (Prokaryotes > Bacteria > Campylobacterota > Arcobacter)
Projected from a reference pathway through KEGG orthologs, so not all of it need apply to this organism.
Class: Environmental Information Processing > Membrane transport

The ATP-binding cassette (ABC) transporters form one of the largest known protein families, and are widespread in bacteria, archaea, and eukaryotes. They couple ATP hydrolysis to active transport of a wide variety of substrates such as ions, sugars, lipids, sterols, peptides, proteins, and drugs. The structure of a prokaryotic ABC transporter usually consists of three components; typically two integral membrane proteins each having six transmembrane segments, two peripheral proteins that bind and hydrolyze ATP, and a periplasmic (or lipoprotein) substrate-binding protein. Many of the genes for the three components form operons as in fact observed in many bacterial and archaeal genomes. On the other hand, in a typical eukaryotic ABC transporter, the membrane spanning protein and the ATP-binding protein are fused, forming a multi-domain protein with the membrane-spanning domain (MSD) and the nucleotide-binding domain (NBD).

Interactions and regulation (reference wiring, genes placed by orthology):
- Sulfate/Thiosulfate is linked to the complex of cysA + cysW + cysT (relation type not given).
- Orthophosphate is linked to the complex of pstB + pstA + pstC + pstS (relation type not given).
- Spermidine/Putrescine is linked to the complex of potA + potB + potC + potD (relation type not given).
- Fe3+ is linked to the complex of ADFLV_2618 [afuC] + ADFLV_2617 [afuB] + ADFLV_2616 [afuA] (relation type not given).
- Molybdate is linked to the complex of modC + modB/ADFLV_0030 [modB] + modA/ADFLV_0031 [modA] (relation type not given).
- Lipoprotein is linked to ADFLV_0592 [lolD] (relation type not given).
- Lipopolysaccharide is linked to the complex of lptB + lptG + lptF (relation type not given).
- L-Valine/L-Leucine/L-Isoleucine is linked to ADFLV_2155 [livK] (relation type not given).
- Urea is linked to the complex of urtE + urtD + urtC + urtB + urtA (relation type not given).
- Phospholipid is linked to the complex of mlaF + mlaE + mlaC + mlaD (relation type not given).
- Zinc cation is linked to the complex of ADFLV_0688 [znuC] + ADFLV_0689 [znuB] + ADFLV_0930 [znuA]/ADFLV_2296 [znuA] (relation type not given).
- AI-2/D-Ribose/D-Xylose is linked to ADFLV_1397 [rbsB] (relation type not given).
- Cobalt ion is linked to the complex of cbiQ + cbiM + cbiO (relation type not given).
- Nickel is linked to the complex of cbiQ + cbiM + cbiO + ADFLV_2542 [cbiK] (relation type not given).

Genes:
- sbp (ADFLV_2978): sulfate ABC transporter, sulfate binding protein [K23163]
- cysT (ADFLV_2976): sulfate ABC transporter CysATW, permease protein CysT [K02046]
- cysW (ADFLV_2975): sulfate ABC transporter CysATW, permease protein CysW [K02047]
- cysA (ADFLV_2974): sulfate ABC transporter CysATW, ATP-binding protein CysA [K02045; EC 7.3.2.3]
- ADFLV_0031: molybdenum ABC transporter, periplasmic substrate-binding protein [K02020]
- modA (ADFLV_0041): molybdenum ABC transporter ModABC, periplasmic molybdate-binding protein [K02020]
- ADFLV_0030: molybdenum ABC transporter, permease protein [K02018]
- modB (ADFLV_0039): molybdenum ABC transporter ModABC, permease protein [K02018]
- modC (ADFLV_0038): molybdenum ABC transporter ModABC, ATP-binding protein [K02017; EC 7.3.2.5]
- ADFLV_2616: iron(III)/spermidine/putrescine ABC transporter, periplasmic substrate-binding protein [K02012]
- ADFLV_2617: iron(III)/spermidine/putrescine ABC transporter, permease protein [K02011]
- ADFLV_2618: iron(III)/spermidine/putrescine ABC transporter, ATP-binding protein [K02010; EC 7.2.2.7]
- potD (ADFLV_2275): iron(III)/spermidine/putrescine ABC transporter, periplasmic substrate-binding protein [K11069]
- potC (ADFLV_2274): iron(III)/spermidine/putrescine ABC transporter, permease protein [K11070]
- potB (ADFLV_2272): iron(III)/spermidine/putrescine ABC transporter, permease protein [K11071]
- potA (ADFLV_2271): iron(III)/spermidine/putrescine ABC transporter, ATP-binding protein [K11072; EC 7.6.2.11]
- mlaC (ADFLV_1975): lipid asymmetry ABC transporter MlaABCDEF, periplasmic component MlaC [K07323]
- mlaD (ADFLV_0234): lipid asymmetry ABC transporter MlaABCDEF, periplasmic component MlaD [K02067]
- mlaE (ADFLV_0232): lipid asymmetry ABC transporter MlaABCDEF, permease component MlaE [K02066]
- mlaF (ADFLV_0233): lipid asymmetry ABC transporter MlaABCDEF, ATPase component MlaF [K02065]
- ADFLV_1397: ABC transporter, periplasmic substrate-binding protein [K10439]
- pstS (ADFLV_0253): phosphate ABC transporter, periplasmic phosphate-binding protein [K02040]
- pstC (ADFLV_0251): phosphate ABC transporter, permease protein [K02037]
- pstA (ADFLV_0250): phosphate ABC transporter, permease protein (DUF3333 domain) [K02038]
- pstB (ADFLV_0249): phosphate ABC transporter, ATP-binding protein [K02036; EC 7.3.2.1]
- ADFLV_2155: periplasmic ligand-binding domain-containing protein [K01999]
- urtA (ADFLV_0961): urea ABC transporter UrtABCDE, periplasmic substrate-binding protein [K11959]
- urtB (ADFLV_0962): urea ABC transporter UrtABCDE, permease protein [K11960]
- urtC (ADFLV_0963): urea ABC transporter UrtABCDE, permease protein [K11961]
- urtD (ADFLV_0964): urea ABC transporter UrtABCDE, ATP-binding protein [K11962]
- urtE (ADFLV_0965): urea ABC transporter UrtABCDE, ATP-binding protein [K11963]
- ADFLV_0930: periplasmic substrate-binding protein [K09815]
- ADFLV_2296: metal ion ABC transporter, periplasmic metal-binding protein [K09815]
- ADFLV_0689: metal ion ABC transporter, membrane protein [K09816]
- ADFLV_0688: metal ion ABC transporter, ATP-binding protein [K09817; EC 7.2.2.20]
- cbiM (ADFLV_2541): cobalt/nickel ECF transporter CbiMNQO, S component CbiM [K02007]
- cbiQ (ADFLV_2539): cobalt/nickel ECF transporter CbiMNQO, T component CbiQ [K02008]
- cbiO (ADFLV_2538): cobalt/nickel ECF transporter CbiMNQO, A component, ATP-binding protein CbiO [K02006]
- ADFLV_2542: DUF4198 domain-containing protein [K10094]
- cbiN (ADFLV_2540): cobalt/nickel ECF transporter CbiMNQO, S component CbiN [K16915]
- ADFLV_0592: ABC transporter, ATP-binding protein, FtsE/LolD family [K09810; EC 7.6.2.-]
- lptF (ADFLV_2805): lipooligosaccharide transport system, ABC transporter permease component LptF [K07091]
- lptG (ADFLV_0793): lipooligosaccharide transport system, ABC transporter permease component LptG [K11720]
- lptB (ADFLV_1657): lipooligosaccharide transport system, ABC transporter ATP-binding component LptB [K06861; EC 7.5.2.5]
- ftsX (ADFLV_1885): cell division protein FtsX [K09811]
- ftsE (ADFLV_1884): cell division ATP-binding protein FtsE [K09812]
- msbA (ADFLV_1048): lipid A export ATP-binding/permease protein [K11085; EC 7.5.2.6]
- ADFLV_0314: type I secretion system ATPase/permease, LssB family [K12541]
- ADFLV_1771: type I secretion system ATPase/permease, LssB family [K12541]
